A KEGG organism pathway
Organism: Corynebacterium dentalis WGS1543
Projected from a reference pathway through KEGG orthologs, so not all of it need apply to this organism.
Only part of this genome's gene assignments is listed here.

[Reactions]
Orotate + 5-Phospho-alpha-D-ribose 1-diphosphate <=> Orotidine 5'-phosphate. Orotidine 5'-phosphate + Diphosphate <=> Orotate + 5-Phospho-alpha-D-ribose 1-diphosphate (R01870, EC 2.4.2.10). Catalysed by orotate phosphoribosyltransferase: pyrE (ACF3NM_09750).

Name of this pathway: Pyrimidine metabolism - Corynebacterium dentalis WGS1543
KEGG pathway cden00240
Class: Metabolism > Nucleotide metabolism
